Reactions with no subsystem in Lactobacillus amylophilus DSM 20533 JCM 1125
Subsystem of EMBL GEMs Lactobacillus amylophilus DSM 20533 JCM 1125, a genome-scale metabolic model of Lactobacillus amylophilus DSM 20533 JCM 1125. It holds 11 reactions and 6 genes.

- Acetaldehyde + H+ + NADPH → Ethanol + NADP+ in the cytosol. Alcohol dehydrogenase (ethanol, NADP) (EC 1.1.1.71), encoded by WP_056946215.1.
- Reduced FMN + NADP+ → FMN + H+ + NADPH in the cytosol. NAD(P)H-flavin oxidoreductase (EC 1.5.1.39), encoded by WP_056947099.1.
- 3-Oxooctanoyl-CoA + CoA → Acetyl-CoA + Hexanoyl-CoA (n-C6:0CoA) in the cytosol. 3-ketoacyl-CoA thiolase (EC 2.3.1.9), no gene assigned.
- Acetoacetyl-CoA + Acetyl-CoA + H2O → CoA + H+ + Hydroxymethylglutaryl CoA in the cytosol. Hydroxymethylglutaryl CoA synthase (ir) (EC 2.3.3.10), encoded by WP_056945938.1.
- 2 H+ + 2 NADPH + Hydroxymethylglutaryl CoA → CoA + 2 NADP+ + R Mevalonate in the cytosol. Hydroxymethylglutaryl CoA reductase (ir) (EC 1.1.1.34), encoded by WP_054745842.1.
- CoA + Pyruvate + Ferredoxin (oxidized form 4:2) ⇌ Acetyl-CoA + CO2 + H+ + Ferredoxin (reduced form 4:2) in the cytosol. Pyruvate synthase, no gene assigned.
- 3-Oxotetradecanoyl-CoA + CoA → Acetyl-CoA + Dodecanoyl-CoA (n-C12:0CoA) in the cytosol. 3-ketoacyl-CoA thiolase (EC 2.3.1.9), no gene assigned.
- Nicotinate D-ribonucleotide + Diphosphate ⇌ H+ + Nicotinate + 5-Phospho-alpha-D-ribose 1-diphosphate in the cytosol. Nicotinate phosphoribosyltransferase, encoded by WP_056946942.1.
- 3-Phospho-D-glycerate ⇌ D-Glycerate 2-phosphate in the cytosol. Phosphoglycerate mutase (EC 5.4.2.12), encoded by WP_054745214.1.
- 2 Reduced glutathione + S-Sulfo-L-cysteine ⇌ L-Cysteine + Oxidized glutathione + H+ + Sulfite in the cytosol. SCYSSL, no gene assigned.
- 0.000215957 10-Formyltetrahydrofolate + 0.497466 L-Alanine + 0.000215957 S-Adenosyl-L-methionine + 0.286451 L-Arginine + 0.233442 L-Asparagine + 0.233442 L-Aspartate + 52.4155 ATP + 0.00504062 Calcium + 0.00504062 Chloride + 0.000557809 CoA + 9.68419e-05 Co2+ + 0.129292 CTP + 0.000686609 Cu2+ + 0.0886878 L-Cysteine + 0.0253397 DATP + 0.0261638 DCTP + 0.0261638 DGTP + 0.0253397 DTTP + 0.000215957 FAD + 0.00650293 Fe2+ + 0.00756142 Fe3+ + 0.254849 L-Glutamine + 0.254849 L-Glutamate + 0.59329 Glycine + 0.208303 GTP + 47.0666 H2O + 0.0917461 L-Histidine + 0.281354 L-Isoleucine + 0.189029 Potassium + 0.436303 L-Leucine + 0.332324 L-Lysine + 0.148832 L-Methionine + 0.00840103 Magnesium + 0.000215957 5,10-Methylenetetrahydrofolate + 0.000669178 Mn2+ + 9.68419e-05 Menaquinol 8 + 0.00177318 NAD+ + 0.000432883 NADP+ + 0.179414 L-Phenylalanine + 0.214074 L-Proline + 0.000215957 Pyridoxal 5'-phosphate + 0.000215957 Riboflavin + 0.208977 L-Serine + 0.004201 Sulfate + 0.000215957 5,6,7,8-Tetrahydrofolate + 0.000215957 Thiamine diphosphate + 0.245675 L-Threonine + 0.0550478 L-Tryptophan + 0.133541 L-Tyrosine + 0.0968419 Undecaprenyl-diphospho-N-acetylmuramoyl-(N-acetylglucosamine)-L-ala-D-glu-meso-2,6-diaminopimeloyl-D-ala-D-ala + 0.139553 UTP + 0.409798 L-Valine + 0.000330231 Zinc → 52.2462 ADP + 52.2462 H+ + 52.242 Phosphate + 0.749462 Diphosphate in the cytosol. Biomass reaction, no gene assigned.